Organism: Bacteroides cellulosilyticus CL02T12C19. Proteins placed by automatic annotation (unreviewed entries).

Other members. Genes: lspA (HMPREF1062_04389, I8VL36), lspA (HMPREF1062_00331, I9RAX6)

Pathway: lipoprotein biosynthesis (signal peptide cleavage) (protein modification) in Bacteroides cellulosilyticus CL02T12C19.
